Fructose and mannose metabolism in Erwinia tasmaniensis Et1/99
Subsystem of Path2Models BMID000000141554, a genome-scale metabolic model of Erwinia tasmaniensis Et1/99. It holds 14 reactions and 13 genes.
The model assigns no subsystems; reactions are grouped by the KEGG pathway of their KEGG reaction, so a group may be only a fragment of its pathway. Arrows are two-way because the pipeline did not curate directions.

- D-fructofuranose 1,6-bisphosphate(4-) <=> D-glyceraldehyde 3-phosphate + glycerone phosphate in the intracellular. D-fructose-1,6-bisphosphate D-glyceraldehyde-3-phosphate-lyase (glycerone-phosphate-forming) (EC 4.1.2.13), encoded by ETA_28130.
- glycerone phosphate <=> D-glyceraldehyde 3-phosphate in the intracellular. D-glyceraldehyde-3-phosphate aldose-ketose-isomerase (EC 5.3.1.1), encoded by ETA_01060.
- D-glyceraldehyde + glycerone phosphate <=> D-fructofuranose 1-phosphate(2-) in the intracellular. D-Fructose 1-phosphate D-glyceraldehyde-3-phosphate-lyase (EC 4.1.2.13), encoded by ETA_28130.
- 2 H(+) + Protein histidine + D-fructofuranose 1-phosphate(2-) <=> beta-D-fructofuranose + Protein N(pi)-phospho-L-histidine in the intracellular. Protein-N(pai)-phosphohistidine:sugar N(pai)-phosphotransferase (EC 2.7.1.69), encoded by ETA_12740 or ETA_12760.
- 2 H(+) + Protein histidine + D-sorbitol-6-phosphate <=> D-mannitol + Protein N(pi)-phospho-L-histidine in the intracellular. Protein-N(pai)-phosphohistidine:sugar N(pai)-phosphotransferase (EC 2.7.1.69), encoded by ETA_34180.
- H(+) + NADH(2-) + beta-D-fructofuranose <=> D-mannitol + NAD(+) in the intracellular. D-Mannitol:NAD+ 2-oxidoreductase (EC 1.1.1.11, 1.1.1.67), encoded by ETA_34090.
- H(+) + NADH(2-) + beta-D-fructofuranose 6-phosphate(2-) <=> NAD(+) + D-sorbitol-6-phosphate in the intracellular. D-Mannitol-1-phosphate:NAD+ 5-oxidoreductase (EC 1.1.1.140, 1.1.1.17), encoded by ETA_34190.
- H(+) + ADP + beta-D-fructofuranose 6-phosphate(2-) <=> beta-D-fructofuranose + ATP in the intracellular. ATP:D-fructose 6-phosphotransferase (EC 2.7.1.1, 2.7.1.4), encoded by ETA_18680.
- H(+) + ADP + D-fructofuranose 1-phosphate(2-) <=> beta-D-fructofuranose + ATP in the intracellular. ATP:D-fructose 1-phosphotransferase (EC 2.7.1.3), encoded by ETA_12740 or ETA_12760.
- H(+) + D-fructofuranose 1,6-bisphosphate(4-) + ADP <=> ATP + D-fructofuranose 1-phosphate(2-) in the intracellular. ATP:D-fructose-1-phosphate 6-phosphotransferase (EC 2.7.1.56), encoded by ETA_12750.
- H(+) + D-fructofuranose 1,6-bisphosphate(4-) + ADP <=> ATP + beta-D-fructofuranose 6-phosphate(2-) in the intracellular. ATP:D-fructose-6-phosphate 1-phosphotransferase (EC 2.7.1.11), encoded by ETA_00980 or ETA_01120 or ETA_29370.
- H2O + D-fructofuranose 1,6-bisphosphate(4-) <=> beta-D-fructofuranose 6-phosphate(2-) + phosphate in the intracellular. D-Fructose-1,6-bisphosphate 1-phosphohydrolase (EC 3.1.3.11), encoded by ETA_01120 or ETA_29370 or ETA_00980.
- H(+) + D-fructofuranose 1,6-bisphosphate(4-) + phosphate <=> diphosphate(3-) + beta-D-fructofuranose 6-phosphate(2-) in the intracellular. diphosphate:D-fructose-6-phosphate 1-phosphotransferase (EC 2.7.1.90), encoded by ETA_00980 or ETA_01120 or ETA_29370.
- 2-(alpha-D-mannosyl)-D-glycerate + phosphate <=> 2-(alpha-D-mannosyl)-3-phosphonatoglycerate(3-) + H2O in the intracellular. alpha-D-mannosyl-3-phosphoglycerate phosphohydrolase (EC 3.1.3.70), encoded by ETA_20040.

Genes: ETA_28130, ETA_01060, ETA_00980, ETA_01120, ETA_29370, ETA_12740, ETA_12760, ETA_34090, ETA_34180, ETA_18680, ETA_34190, ETA_12750, ETA_20040